Gut microbiome atlas model msp_1737: Glycerolipid metabolism
Organism: Bacteroides stercorirosoris (metagenomic species pangenome msp_1737)
14 reactions.
The model file names no subsystems; reactions are grouped by the subsystem or pathway that their identifiers have in BiGG, VMH, KEGG or MetaCyc, so a group may be only a fragment of its pathway.

reaction | equation | compartment | EC | gene rule | PMID
rxn00610: Glycerol-3-phosphate phosphohydrolase | H2O + Glycerol-3-phosphate -> Phosphate + H+ + Glycerol | cytosol | 3.1.3.21 | - | -
rxn00762: Glycerol:NAD+ oxidoreductase | NADH + H+ + Glycerone -> NAD + Glycerol | cytosol | 1.1.1.6 | - | -
rxn00763: Glycerol:NAD+ oxidoreductase | NADH + H+ + D-Glyceraldehyde -> NAD + Glycerol | cytosol | 1.1.1.1, 1.1.1.2, 1.1.1.21, 1.1.1.72 | - | -
rxn00765: Glycerol:NADP+ oxidoreductase | NADPH + H+ + D-Glyceraldehyde -> NADP + Glycerol | cytosol | 1.1.1.1, 1.1.1.2, 1.1.1.21, 1.1.1.72 | - | -
rxn01286: D-Glyceraldehyde:NAD+ oxidoreductase | H2O + NAD + D-Glyceraldehyde -> NADH + 2 H+ + Glycerate | cytosol | 1.2.1.3 | - | -
rxn02235: propane-1,3-diol:NAD+ 1-oxidoreductase | NADH + H+ + 3-Hydroxypropanal -> NAD + 1,3-Propanediol | cytosol | 1.1.1.202 | - | -
rxn05901: acyl-CoA:sn-glycerol-3-phosphate 1-O-acyltransferase | Glycerol-3-phosphate + Acyl-CoA -> CoA + 1-Acyl-sn-glycerol 3-phosphate | cytosol | 2.3.1.15 | - | -
rxn06140: 1-acylglycerol-3-phosphate O-acyltransferase | 1-Acyl-sn-glycerol 3-phosphate + Acyl-CoA -> CoA + 1,2-diacyl-sn-glycerol 3-phosphate | cytosol | 2.3.1.51 | - | -
rxn06138: 1,2-Diacyl-sn-glycerol 3-phosphate phosphohydrolase | H2O + 1,2-diacyl-sn-glycerol 3-phosphate -> Phosphate + H+ + 1,2-Diacyl-sn-glycerol | cytosol | 3.1.3.4 | - | -
rxn06139: ATP:1,2-diacylglycerol 3-phosphotransferase | ATP + 1,2-Diacyl-sn-glycerol -> ADP + 1,2-diacyl-sn-glycerol 3-phosphate | cytosol | 2.7.1.107 | - | -
rxn06217: 1,2-Diacyl-sn-glycerol acylhydrolase | H2O + 1,2-Diacyl-sn-glycerol -> Carboxylic acid + H+ + Glyceride | cytosol | 3.1.1.3, 3.1.1.79 | - | -
rxn06219: UDPglucose:1,2-diacylglycerol 3-D-glucosyltransferase | UDP-glucose + 1,2-Diacyl-sn-glycerol <-> UDP + Glcbeta1->3acyl2Gro | cytosol | 2.4.1.157 | - | -
rxn06850: Phosphatidylglycerol:membrane-derived-oligosaccharide-D-glucose | Phosphatidylglycerol + Diglucosyl-diacylglycerol <-> 1,2-Diacyl-sn-glycerol + Glycerophosphoglycoglycerolipid | cytosol | 2.7.8.20 | - | -
rxn11609: Digalactosyl-diacylglycerol galactohydrolase | H2O + DGDG -> Galactose + MGDG | cytosol | 3.2.1.22 | - | -